A KEGG organism pathway
Organism: Polaribacter sp. Q13 (Prokaryotes > Bacteria > Bacteroidota > Polaribacter)
The steps and any description are KEGG's general ones. This genome's genes are matched to them by orthology.

[Reactions]
- 5-Fluoromuconolactone => 2-Maleylacetate. 5-Fluoromuconolactone + H2O <=> 2-Maleylacetate + Hydrofluoric acid (R08120, EC 3.1.1.45). Catalysed by carboxymethylenebutenolidase: JOP69_15695.
- 4-Fluoromuconolactone => 2-Maleylacetate. 4-Fluoromuconolactone + H2O <=> 2-Maleylacetate + Hydrofluoric acid (R08121, EC 3.1.1.45). Catalysed by carboxymethylenebutenolidase: JOP69_15695.

The pathway described above: Fluorobenzoate degradation - Polaribacter sp. Q13
KEGG pathway polq00364
Class: Metabolism > Xenobiotics biodegradation and metabolism
